Organism: Schrenkiella parvula
Source: MapMan bin assignment (PLAZA 5.0)

Genes assigned to this bin (2):
- Sp1g16220
- Sp5g28730

MapMan bin: Protein homeostasis > ubiquitin-proteasome system > membrane-associated protein degradation > ER-associated protein degradation (ERAD) > HRD1 E3 ubiquitin ligase complex > adaptor protein component HRD3
Identifier: 19.2.4.2.1.3
Parent bin: Protein homeostasis > ubiquitin-proteasome system > membrane-associated protein degradation > ER-associated protein degradation (ERAD) > HRD1 E3 ubiquitin ligase complex
